A KEGG organism pathway
Organism: Galeopterus variegatus (Sunda flying lemur) (Eukaryotes > Animals > Mammals > Dermoptera)
Genes are placed on KEGG's reference pathway by orthology. The organism may not use every step.

Interactions and regulation (reference wiring, genes placed by orthology)
  Key: -> activation, -| inhibition, => induced expression, =| repressed expression, --- binding, -+- dissociation, ..> indirect effect, -/- lost interaction, ... state change.
  NRCAM --- NRCAM
  NRCAM -> the complex of NRP2 + PLXNA1 group (PLXNA1, PLXNA2, PLXNA3, 103599672 [PLXNA]); ANK2/ANK3; EZR; KCNQ2/KCNQ3
  ANK2/ANK3 --- SPTBN1 group (SPTBN1, SPTBN5, SPTAN1, SPTBN2, 103598611 [SPTBN1_4_5])
  EZR --- ACTG1/103593038 [ACTB_G1]
  PTK2 -> FYN/SRC
  FYN/SRC -> RHOA
  F11R --- F11R
  F11R -> RAPGEF2; the complex of PARD3 + PARD6B group (PARD6B, PARD6A, PARD6G, 103586292 [PARD6]) + PRKCI; TJP1/TJP2
  RAPGEF2 -> RAP1A/RAP1B
  103608714 [NFASC] --- NRCAM
  CNTN1/CNTN2 --- NRCAM
  GLDN --- NRCAM
  NTN1 --- UNC5B
  UNC5B -> PTPN11/103588094 [PTPN11]
  SRC -> UNC5B (phosphorylation)
  PTK2 -> UNC5B (phosphorylation)
  NCK1 -> 103598977 [CDC42]; RAC1
  103600263 [PAK1] -> 103598977 [CDC42]; RAC1
  PLCG1/PLCG2 -> D-myo-Inositol 1,4,5-trisphosphate
  ITGA5/ITGB3 --- F11R
  ITGAL/ITGB2 --- F11R
  JAM2/JAM3 --- JAM2
  JAM2 -> the complex of PARD3 + PARD6B group + PRKCI; TJP1/TJP2
  ITGB1/103592980 [ITGA4] --- JAM2
  JAM2/JAM3 --- JAM3
  JAM3 -> the complex of PARD3 + PARD6B group + PRKCI; TJP1/TJP2
  CXADR --- JAM3
  ITGAM/ITGB2 --- JAM3
  L1CAM --- L1CAM
  L1CAM -> KDR; FGFR1; the complex of NRP1 + PLXNA1 group; ANK2/ANK3; EZR; MAP2
  MAP2 --- TUBA3E group (TUBA3E, TUBA8, TUBAL3, TUBB, TUBB4A, TUBB6, TUBB1, 103581279 [TUBA], 103588844 [TUBA], 103598672 [TUBA], 103602998 [TUBA], 103603000 [TUBA], 103581838 [TUBB], 103593487 [TUBB], 103604454 [TUBB])
  CNTN1/CNTN2 --- L1CAM
  GLDN --- 103608714 [NFASC]
  103608714 [NFASC] -> ANK2/ANK3; EZR; SCN8A
  SLIT2/103603947 [SLIT1] --- ROBO1/ROBO2
  ROBO1/ROBO2 -> SRGAP2/SRGAP3; ABL1
  ROBO1/ROBO2 -| AKT3 group (AKT3, AKT1, AKT2, 103605698 [AKT])
  ABL1 -| CTNNB1 (phosphorylation)
  CTNNB1 --- CDH2
  SRGAP2/SRGAP3 -| 103598977 [CDC42]; RHOA
  AKT3 group -| GSK3B (phosphorylation)
  GSK3B -| CTNNB1 (phosphorylation)
  ROBO3 -> ROBO1/ROBO2
  ITGAX/ITGB2 --- JAM3
  ITGA5/ITGB3 --- JAM3
  IGSF5 --- IGSF5
  IGSF5 -> MAGI1
  JAM3/103592264 [JAML] --- CXADR
  CXADR -> TJP1; MPDZ; MAGI1
  MAGI1 -> RAP1A/RAP1B
  CXADR --- CXADR
  NRCAM --- 103608714 [NFASC]
  the complex of CNTNAP1 + CNTN1 --- 103608714 [NFASC]
  SLIT2 --- ROBO2
  ROBO2 -| NCK1
  ROBO2 -> SRGAP2/SRGAP3
  SRGAP2/SRGAP3 -| the complex of MYH14 group (MYH14, MYH9, MYH11, 103606789 [MYH9s]) + MYL9 group (MYL9, MYL6B, MYL6, 103596620 [MYL12], 103596621 [MYL12], 103589726 [MYL6], 103608386 [MYL6])
  NCK1 -> the complex of WASL + PAK4 group (PAK4, PAK6, PAK2, PAK3, PAK5, 103600263 [PAK1])
  the complex of WASL + PAK4 group -> ACTG1/103593038 [ACTB_G1]
  NPHS1 -> NCK1
  ESAM --- ESAM
  ESAM -> MAGI1
  CLMP --- CLMP
  CLMP -> TJP1
  103592264 [JAML] --- 103592264 [JAML]
  CXADR --- 103592264 [JAML]
  CNTN1 --- CNTN1
  CNTN1 -> EPB41L1/EPB41L2/EPB41L3; FYN
  EPB41L1/EPB41L2/EPB41L3 --- SPTAN1/SPTBN2
  103608714 [NFASC] --- CNTN1
  L1CAM --- CNTN1
  NRCAM --- CNTN1
  PTPRZ1 --- CNTN1
  CNTN2 --- CNTN2
  CNTN2 -> EPB41L1/EPB41L2/EPB41L3; KCNA1 group (KCNA1, KCNA2, KCNA4, KCNA6); 103597005 [LYN]
  CNTNAP1 -> CNTN1
  SLIT2 --- the complex of ROBO1 + ROBO4
  the complex of ROBO1 + ROBO4 -> UNC5B; 103598977 [CDC42]; PXN; GIT1
  UNC5B -| KDR
  GIT1 -| ARF6
  ARF6 -> RAC1
  PXN -| ARF6
  103598977 [CDC42] -> BAIAP2
  BAIAP2 -> ACTG1/103593038 [ACTB_G1] (indirect effect)
  SLIT3 --- the complex of ROBO1 + ROBO4
  ITGB1/103592980 [ITGA4] --- 103592264 [JAML]
  PTPRF/PTPRS/103597074 [PTPRD] --- PTPRF/PTPRS/103597074 [PTPRD]
  PTPRF/PTPRS/103597074 [PTPRD] -> PPFIA4 group (PPFIA4, PPFIA1, 103581812 [PPFIA], 103587771 [PPFIA]); the complex of CASKIN2/CASKIN1 + CASK; 103587582 [TRIO]
  PPFIA4 group -> RIMS1; GIT1; GRIP2/GRIP1
  103587582 [TRIO] -> RHOA; RAC1
  LRFN5 --- PTPRF/PTPRS/103597074 [PTPRD]
  LRRC4B --- PTPRF/PTPRS/103597074 [PTPRD]
  LRRC4C --- PTPRF
  NCAM1/103609010 [NCAM] --- CNTN2
  L1CAM --- CNTN2
  NRCAM --- CNTN2
  APP --- CNTN2
  PTPRZ1 --- CNTN2
  NPHS1 --- NPHS1; KIRREL2/KIRREL1
  KIRREL2/KIRREL1 -> CD2AP; TJP1; NCK1/NCK2; the complex of PARD3 + PARD6B group + PRKCI; CASK
  NCK1/NCK2 -> WASL (indirect effect)
  WASL -> ARPC5 group (ARPC5, ARPC5L, ARPC4, ARPC3, ARPC1A, ARPC1B, ACTR3, ACTR2, ARPC2, 103583591 [ARPC5], 103594572 [ACTR3]) (indirect effect)
  ARPC5 group -> ACTG1/103593038 [ACTB_G1]
  TJP1 -> MAGI1/MAGI2 (indirect effect)
  MAGI1/MAGI2 -> ACTG1/103593038 [ACTB_G1]
  CD2AP -> NPHS2 (indirect effect)
  NPHS2 -> TRPC6; ACTG1/103593038 [ACTB_G1]
  NPHS1 -> CD2AP; TJP1; NCK1/NCK2; the complex of PARD3 + PARD6B group + PRKCI
  KIRREL2/KIRREL1 --- NPHS1; KIRREL2/KIRREL1
  NTRK3 --- PTPRS
  PTPRS -> CTNNB1 (dephosphorylation)
  CTNNB1 --- CDH1
  SLITRK1 group (SLITRK1, SLITRK5, SLITRK6, SLITRK2) --- PTPRS
  IL1RAPL1/IL1RAPL2 --- 103597074 [PTPRD]
  103597074 [PTPRD] -> MTSS1/MTSS2
  IL1RAP --- 103597074 [PTPRD]
  NLGN3 group (NLGN3, NLGN2, NLGN1, 103597040 [NLGN]) --- 103597074 [PTPRD]
  MPZ --- MPZ
  MPZ -> PMP2; PMP22; MBP
  FGA/FGB/FGG --- ICAM1
  ICAM1 -> PRKCA group (PRKCA, PRKCB, PRKCG, 103583388 [PRKCG]) (indirect effect) via Calcium cation
  ICAM1 -> RHOA/RAC1 (indirect effect)
  ICAM1 -> MSN/RDX/EZR; ACTN1/ACTN4
  RHOA/RAC1 -> PTK2; PXN; MYLK group (MYLK, MYLK2, MYLK3, MYLK4) (indirect effect)
  RHOA/RAC1 -> MSN/RDX/EZR; ACTN1/ACTN4
  ACTN1/ACTN4 --- ACTG1/103593038 [ACTB_G1]
  MSN/RDX/EZR --- ACTG1/103593038 [ACTB_G1]
  PRKCA group -> MAPK12 group (MAPK12, MAPK11, MAPK13, MAPK14); MAPK8 group (MAPK8, MAPK9, 103582610 [JNK], 103603521 [JNK]); MAPK1/MAPK3 (indirect effect)
  ITGAM/ITGB2 --- ICAM1; ICAM2
  ICAM2 -> MSN/RDX/EZR; ACTN1/ACTN4
  ITGAL/ITGB2 --- ICAM1; ICAM2; ICAM3
  ICAM3 -> MSN/RDX/EZR; ACTN1/ACTN4
  SLITRK1/SLITRK3/SLITRK2 --- 103597074 [PTPRD]
  NECTIN3 group (NECTIN3, NECTIN4, 103609628 [NECTIN1], 103609629 [NECTIN1]) --- 103609628 [NECTIN1]/103609629 [NECTIN1]
  CD96 --- 103609628 [NECTIN1]/103609629 [NECTIN1]
  NECTIN3/NECTIN2 --- NECTIN2
  TIGIT --- NECTIN2
  LMO7 -> ACTG1/103593038 [ACTB_G1]
  103582940 [SSX2IP]/103609942 [SSX2IP] -> ACTG1/103593038 [ACTB_G1]
  ACTN1/ACTN4 -> ACTG1/103593038 [ACTB_G1]
  GD1b/D-Galactosyl-N-acetyl-D-galactosaminyl-(N-acetylneuraminyl)-D-galactosyl-D-glucosylceramide/N-Acetylneuraminyl-D-galactosyl-N-acetyl-D-galactosaminyl-(N-acetylneuraminyl)-D-galactosyl-D-glucosylceramide --- MAG
  MAG -> TUBA3E group; DYNLL1/DYNLL2
  CD209 --- ICAM2; ICAM3
  SLAMF1/103583206 [SLAMF1] --- SLAMF1/103583206 [SLAMF1]
  SLAMF1/103583206 [SLAMF1] -> SH2D1A; SH2D1B; PTPN6/PTPN11/103588094 [PTPN11]; INPP5D; CSK
  SH2D1A -> FYN/LCK
  FYN/LCK -> PRKCQ; INPP5D (phosphorylation)
  INPP5D -> DOK1/DOK2 (indirect effect)
  DOK1/DOK2 -> RASA1 (indirect effect)
  SH2D1B -> FYN
  FYN -> PLCG1/PLCG2 (phosphorylation)
  PLCG1/PLCG2 -> Calcium cation (indirect effect)
  PLCG1/PLCG2 -> MAPK1/MAPK3 (indirect effect)
  CD244 --- 103610260 [CD48]
  103610260 [CD48] -> SH2D1A; SH2D1B; PTPN6/PTPN11/103588094 [PTPN11]; INPP5D; CSK
  CD226 --- NECTIN2
  PVR group (NECTIN3, PVR, NECTIN2, NECTIN4, 103609628 [NECTIN1], 103609629 [NECTIN1]) --- NECTIN3
  TIGIT --- NECTIN3
  NECTIN4/103609628 [NECTIN1]/103609629 [NECTIN1] --- NECTIN4
  CADM4 group (CADM4, CADM1, CADM2, CADM3, 103609628 [NECTIN1], 103609629 [NECTIN1]) --- CADM3
  CADM3 -> CASK; MPP3/PALS2/103607701 [MPP3]; EPB41L1/EPB41L2/EPB41L3
  MPP3/PALS2/103607701 [MPP3] -> ACTG1/103593038 [ACTB_G1] (indirect effect)
  CASK -> ACTG1/103593038 [ACTB_G1] (indirect effect)
  EPB41L1/EPB41L2/EPB41L3 -> ACTG1/103593038 [ACTB_G1] (indirect effect)
  CADM1 group (CADM1, CADM2, NECTIN3, CADM3) --- CADM1
  CADM1 -> CASK; MPP3/PALS2/103607701 [MPP3]; EPB41L1/EPB41L2/EPB41L3
  SORBS1 -> ACTG1/103593038 [ACTB_G1]
  RAP1A/RAP1B -> IQGAP1 (indirect effect)
  103598977 [CDC42] -> IQGAP1 (indirect effect)
  VCL -> ACTG1/103593038 [ACTB_G1]
  CD2/103607379 [CD2] --- 103610260 [CD48]
  LY9 --- LY9
  LY9 -> SH2D1A; SH2D1B; PTPN6/PTPN11/103588094 [PTPN11]; INPP5D; CSK
  103610260 [CD48] --- CD244
  CD244 -> SH2D1A; SH2D1B; PTPN6/PTPN11/103588094 [PTPN11]; INPP5D; CSK
  CD84 --- CD84
  CD84 -> SH2D1A; SH2D1B; PTPN6/PTPN11/103588094 [PTPN11]; INPP5D; CSK
  SLAMF6 --- SLAMF6
  SLAMF6 -> SH2D1A; SH2D1B; PTPN6/PTPN11/103588094 [PTPN11]; INPP5D; CSK
  SLAMF7 --- SLAMF7
  SLAMF7 -> SH2D1A; SH2D1B; PTPN6/PTPN11/103588094 [PTPN11]; INPP5D; CSK
  CRTAM --- CADM1
  PVR/NECTIN2 --- CD226
  CD226 -> the complex of ITGAL/ITGB2 + FYN; GRB2
  GRB2 -> LCP2
  GRB2 -> PIK3R3 group (PIK3R3, PIK3R2, PIK3R1, PIK3CD, PIK3CA, PIK3CB) (indirect effect)
  PIK3R3 group -> AKT3 group (indirect effect)
  AKT3 group -| FOXO1 (phosphorylation)
  LCP2 -> VAV3/VAV1/VAV2 (indirect effect)
  VAV3/VAV1/VAV2 -> PLCG1/PLCG2 (indirect effect)
  CD80 --- CD28
  CD28 -> PIK3R3 group; GRB2
  PIK3R3 group -> PDPK1 (indirect effect)
  PDPK1 -> AKT3 group (indirect effect)
  CD86 --- CD28
  NECTIN3/PVR/NECTIN2 --- TIGIT
  TIGIT -> GRB2
  GRB2 -> INPP5D
  INPP5D -| MAP2K1/MAP2K2; PIK3R3 group; TRAF6 (indirect effect)
  PVR/103609628 [NECTIN1]/103609629 [NECTIN1] --- CD96
  CD96 -> GRB2

Genes
  MYLK (103588665): myosin light chain kinase, smooth muscle isoform X1 [K00907; EC 2.7.11.18]
  MYLK2 (103594036): myosin light chain kinase 2, skeletal/cardiac muscle isoform X1 [K00907; EC 2.7.11.18]
  MYLK3 (103596627): myosin light chain kinase 3 [K00907; EC 2.7.11.18]
  MYLK4 (103596703): myosin light chain kinase family member 4 isoform X1 [K00907; EC 2.7.11.18]
  PIK3CD (103586572): phosphatidylinositol 4,5-bisphosphate 3-kinase catalytic subunit delta isoform isoform X1 [K00922; EC 2.7.1.153]
  PIK3CA (103586784): phosphatidylinositol 4,5-bisphosphate 3-kinase catalytic subunit alpha isoform [K00922; EC 2.7.1.153]
  PIK3CB (103587883): phosphatidylinositol 4,5-bisphosphate 3-kinase catalytic subunit beta isoform [K00922; EC 2.7.1.153]
  PLCG1 (103606318): 1-phosphatidylinositol 4,5-bisphosphate phosphodiesterase gamma-1 isoform X1 [K01116; EC 3.1.4.11]
  CTNNB1 (103600945): catenin beta-1 isoform X1 [K02105]
  PIK3R3 (103585463): LOW QUALITY PROTEIN: phosphatidylinositol 3-kinase regulatory subunit gamma [K02649]
  PIK3R2 (103593683): phosphatidylinositol 3-kinase regulatory subunit beta [K02649]
  PIK3R1 (103608454): phosphatidylinositol 3-kinase regulatory subunit alpha isoform X1 [K02649]
  PRKCA (103599847): protein kinase C alpha type [K02677; EC 2.7.11.13]
  GSK3B (103595392): glycogen synthase kinase-3 beta isoform X1 [K03083; EC 2.7.11.26]
  INPP5D (103598056): phosphatidylinositol 3,4,5-trisphosphate 5-phosphatase 1 [K03084; EC 3.1.3.86]
  TRAF6 (103601167): TNF receptor-associated factor 6 [K03175; EC 2.3.2.27]
  FGA (103592061): fibrinogen alpha chain [K03903]
  FGB (103592060): fibrinogen beta chain [K03904]
  FGG (103592062): fibrinogen gamma chain isoform X1 [K03905]
  PARD3 (103587257): partitioning defective 3 homolog isoform X1 [K04237]
  RASA1 (103593622): ras GTPase-activating protein 1 isoform X1 [K04352]
  RAP1A (103589910): ras-related protein Rap-1A [K04353]
  FGFR1 (103598755): fibroblast growth factor receptor 1 [K04362; EC 2.7.10.1]
  GRB2 (103585172): growth factor receptor-bound protein 2 [K04364]
  MAP2K1 (103596129): dual specificity mitogen-activated protein kinase kinase 1 [K04368; EC 2.7.12.2]
  MAP2K2 (103600170): dual specificity mitogen-activated protein kinase kinase 2 isoform X1 [K04369; EC 2.7.12.2]
  MAPK1 (103592192): mitogen-activated protein kinase 1 [K04371; EC 2.7.11.24]
  MAPK3 (103600324): mitogen-activated protein kinase 3 [K04371; EC 2.7.11.24]
  RAC1 (103594082): ras-related C3 botulinum toxin substrate 1 [K04392]
  103598977: cell division control protein 42 homolog isoform X1 [K04393]
  103600263: serine/threonine-protein kinase PAK 1 [K04409; EC 2.7.11.1]
  PAK2 (103586253): serine/threonine-protein kinase PAK 2 [K04410; EC 2.7.11.1]
  103582610: mitogen-activated protein kinase 9-like isoform X1 [K04440; EC 2.7.11.24]
  MAPK8 (103585627): mitogen-activated protein kinase 8 [K04440; EC 2.7.11.24]
  103603521: mitogen-activated protein kinase 10 [K04440; EC 2.7.11.24]
  MAPK9 (103606635): mitogen-activated protein kinase 9 isoform X1 [K04440; EC 2.7.11.24]
  MAPK12 (103587477): mitogen-activated protein kinase 12 isoform X1 [K04441; EC 2.7.11.24]
  MAPK11 (103587478): mitogen-activated protein kinase 11 isoform X1 [K04441; EC 2.7.11.24]
  MAPK13 (103607428): mitogen-activated protein kinase 13 isoform X1 [K04441; EC 2.7.11.24]
  MAPK14 (103607442): mitogen-activated protein kinase 14 isoform X1 [K04441; EC 2.7.11.24]
  AKT3 (103590279): RAC-gamma serine/threonine-protein kinase [K04456; EC 2.7.11.1]
  AKT1 (103596384): RAC-alpha serine/threonine-protein kinase [K04456; EC 2.7.11.1]
  AKT2 (103598325): RAC-beta serine/threonine-protein kinase isoform X1 [K04456; EC 2.7.11.1]
  103605698: RAC-gamma serine/threonine-protein kinase-like [K04456; EC 2.7.11.1]
  RHOA (103584948): transforming protein RhoA [K04513]
  APP (103604174): amyloid beta A4 protein [K04520]
  IL1RAP (103599674): interleukin-1 receptor accessory protein isoform X1 [K04723]
  SCN8A (103585230): voltage-gated sodium channel type VIII alpha [K04840]
  KCNA1 (103593613): potassium voltage-gated channel Shaker-related subfamily A member 1 [K04874]
  KCNA2 (103590903): potassium voltage-gated channel Shaker-related subfamily A member 2 [K04875]
  KCNA4 (103584249): potassium voltage-gated channel Shaker-related subfamily A member 4 [K04877]
  KCNA6 (103593615): potassium voltage-gated channel subfamily A member 6 [K04879]
  KCNQ2 (103596256): potassium voltage-gated channel KQT-like subfamily member 2 [K04927]
  KCNQ3 (103608764): potassium voltage-gated channel KQT-like subfamily member 3 [K04928]
  TRPC6 (103605281): transient receptor potential cation channel subfamily C member 6 [K04969]
  KDR (103603020): vascular endothelial growth factor receptor 2 [K05098; EC 2.7.10.1]
  NTRK3 (103585719): NT-3 growth factor receptor isoform X1 [K05101; EC 2.7.10.1]
  IL1RAPL1 (103585671): interleukin 1 receptor accessory protein-like [K05170]
  IL1RAPL2 (103588506): interleukin 1 receptor accessory protein-like [K05170]
  CD80 (103595395): T-lymphocyte activation antigen CD80 [K05412]
  CD86 (103583502): T-lymphocyte activation antigen CD86 isoform X1 [K05413]
  BAIAP2 (103587391): brain-specific angiogenesis inhibitor 1-associated protein 2 isoform X1 [K05627]
  MAGI2 (103594345): atrophin-1 interacting protein 1 [K05629]
  MAGI1 (103595319): atrophin-1 interacting protein 3 (BAI1-associated protein 1) [K05631]
  CDH1 (103585943): cadherin-1 [K05689]
  ACTG1 (103587384): actin, cytoplasmic 2 [K05692]
  103593038: actin, cytoplasmic 1 [K05692]
  PTPRF (103603162): receptor-type tyrosine-protein phosphatase F isoform X1 [K05695; EC 3.1.3.48]
  PTPN6 (103586398): tyrosine-protein phosphatase non-receptor type 6 [K05697; EC 3.1.3.48]
  ACTN1 (103591293): alpha-actinin-1 isoform X1 [K05699]
  ACTN4 (103591478): alpha-actinin-4 [K05699]
  VCL (103595124): vinculin isoform X1 [K05700]
  TJP1 (103589205): tight junction protein ZO-1 isoform X1 [K05701]
  FYN (103596898): tyrosine-protein kinase Fyn isoform X1 [K05703; EC 2.7.10.2]
  SRC (103592660): proto-oncogene tyrosine-protein kinase Src isoform X1 [K05704; EC 2.7.10.2]
  ITGAL (103609616): integrin alpha-L isoform X1 [K05718]
  ITGB1 (103601646): integrin beta-1 [K05719]
  PTK2 (103587023): focal adhesion kinase 1 isoform X1 [K05725; EC 2.7.10.2]
  CSK (103603967): tyrosine-protein kinase CSK [K05728; EC 2.7.10.4]
  VAV3 (103597255): guanine nucleotide exchange factor VAV3 [K05730]
  VAV1 (103599527): proto-oncogene vav [K05730]
  VAV2 (103607777): guanine nucleotide exchange factor VAV2 [K05730]
  PAK3 (103594793): serine/threonine-protein kinase PAK 3 isoform X1 [K05733; EC 2.7.11.1]
  PAK4 (103599260): serine/threonine-protein kinase PAK 4 isoform X1 [K05734; EC 2.7.11.1]
  PAK6 (103591302): serine/threonine-protein kinase PAK 6 [K05735; EC 2.7.11.1]
  PAK5 (103603905): serine/threonine-protein kinase PAK 7 [K05736; EC 2.7.11.1]
  GIT1 (103585406): ARF GTPase-activating protein GIT1 [K05737]
  103583591: actin related protein 2/3 complex, subunit 5 [K05754]
  ARPC5 (103586641): actin-related protein 2/3 complex subunit 5 [K05754]
  ARPC5L (103595276): actin-related protein 2/3 complex subunit 5-like protein [K05754]
  ARPC4 (103594278): actin-related protein 2/3 complex subunit 4 [K05755]
  ARPC3 (103588681): actin-related protein 2/3 complex subunit 3 [K05756]
  ARPC1A (103602067): actin-related protein 2/3 complex subunit 1A [K05757]
  ARPC1B (103602068): actin-related protein 2/3 complex subunit 1B isoform X1 [K05757]
  ARPC2 (103588903): actin-related protein 2/3 complex subunit 2 [K05758]
  PXN (103599798): paxillin [K05760]
  RDX (103604456): radixin isoform X1 [K05762]
  MSN (103597673): moesin [K05763]
  103597005: tyrosine-protein kinase Lyn-like [K05854; EC 2.7.10.2]
  LCK (103594929): tyrosine-protein kinase Lck isoform X1 [K05856; EC 2.7.10.2]
  PLCG2 (103591521): 1-phosphatidylinositol 4,5-bisphosphate phosphodiesterase gamma-2 [K05859; EC 3.1.4.11]
  PRKCI (103593201): protein kinase C iota type [K06069; EC 2.7.11.13]
  103609628: poliovirus receptor-related protein 1 [K06081]
  103609629: poliovirus receptor-related protein 1 [K06081]
  LMO7 (103596756): LIM domain only protein 7 [K06084]
  103582940: afadin- and alpha-actinin-binding protein [K06085]
  103609942: LOW QUALITY PROTEIN: afadin- and alpha-actinin-binding protein-like [K06085]
  SORBS1 (103592494): sorbin and SH3 domain-containing protein 1 isoform X1 [K06086]
  F11R (103596571): junctional adhesion molecule 1 [K06089]
  PARD6B (103585053): partitioning defective 6 homolog beta [K06093]
  103586292: partitioning defective 6 homolog alpha [K06093]
  PARD6A (103586311): partitioning defective 6 homolog alpha [K06093]
  PARD6G (103610248): partitioning defective 6 homolog gamma [K06093]
  MPDZ (103603823): multiple PDZ domain protein [K06095]
  TJP2 (103589722): tight junction protein 2 [K06098]
  CASK (103600729): peripheral plasma membrane protein CASK isoform X1 [K06103; EC 2.7.11.1]
  SPTAN1 (103596070): spectrin alpha chain, non-erythrocytic 1 [K06114]
  SPTBN1 (103590991): spectrin beta, non-erythrocytic 1/4/5 [K06115]
  103598611: spectrin beta, non-erythrocytic 1/4/5 [K06115]
  SPTBN5 (103603261): spectrin beta, non-erythrocytic 1/4/5 [K06115]
  PDPK1 (103585343): 3-phosphoinositide-dependent protein kinase 1 isoform X1 [K06276; EC 2.7.11.1]
  CD2 (103598438): LOW QUALITY PROTEIN: T-cell surface antigen CD2 [K06449]
  103607379: LOW QUALITY PROTEIN: T-cell surface antigen CD2-like [K06449]
  ITGAM (103610124): integrin alpha-M [K06461]
  ITGAX (103608802): integrin alpha-X [K06462]
  ITGB2 (103599334): integrin beta-2 [K06464]
  CD28 (103605679): T-cell-specific surface glycoprotein CD28 isoform X1 [K06470]
  103610260: CD48 antigen [K06479]
  103592980: integrin alpha-4-like [K06483]
  ITGA5 (103603577): integrin alpha-5 [K06484]
  ICAM3 (103594764): intercellular adhesion molecule 3 [K06486]
  ICAM1 (103594756): intercellular adhesion molecule 1 [K06490]
  NCAM1 (103604620): neural cell adhesion molecule 1 isoform X1 [K06491]
  103609010: neural cell adhesion molecule 1-like [K06491]
  ITGB3 (103603628): integrin beta-3 [K06493]
  CD84 (103608238): CD84 antigen [K06511]
  CD96 (103603680): CD96 antigen [K06517]
  ICAM2 (103595634): intercellular adhesion molecule 2 [K06523]
  NECTIN2 (103601573): nectin-2 [K06531]
  103583206: signaling lymphocytic activation molecule family member 1 [K06536]
  SLAMF1 (103608239): signaling lymphocytic activation molecule family member 1 [K06536]
  PVR (103597596): poliovirus receptor [K06539]
  L1CAM (103602462): L1 cell adhesion molecule [K06550]
  CD209 (103596401): C-type lectin domain family 4 member L/M [K06563]
  CD226 (103582953): CD226 antigen [K06567]
  LY9 (103606604): lymphocyte antigen 9 [K06570]
  CD244 (103606603): natural killer cell receptor 2B4 [K06582]
  NECTIN3 (103591222): nectin-3 isoform X1 [K06592]
  NECTIN4 (103596566): nectin-4 isoform X1 [K06593]
  ABL1 (103605912): tyrosine-protein kinase ABL1 [K06619; EC 2.7.10.2]
  NRP1 (103606832): neuropilin-1 [K06724]
  SLAMF7 (103606606): SLAM family member 7 [K06733]
  JAM2 (103604173): junctional adhesion molecule 2 [K06735]
  CDH2 (103587968): cadherin-2 [K06736]
  ROBO1 (103591673): roundabout, axon guidance receptor 1 [K06753]
  ROBO2 (103593369): roundabout homolog 2 [K06754]
  ROBO3 (103594145): roundabout, axon guidance receptor 3 [K06755]
  NRCAM (103586171): neuronal cell adhesion molecule [K06756]
  103608714: neurofascin [K06757]
  CNTN1 (103591746): contactin 1 [K06759]
  CNTN2 (103596895): contactin 2 [K06760]
  MPZ (103596545): myelin protein zero [K06770]
  MAG (103596689): myelin associated glycoprotein [K06771]
  103597074: receptor-type tyrosine-protein phosphatase delta [K06777; EC 3.1.3.48]
  PTPRS (103589512): receptor-type tyrosine-protein phosphatase S [K06778; EC 3.1.3.48]
  CADM3 (103601720): cell adhesion molecule 3 [K06780]
  CADM1 (103592388): cell adhesion molecule 1 [K06781]
  CADM2 (103590427): cell adhesion molecule 2 [K06782]
  CADM4 (103589086): cell adhesion molecule 4 [K06783]
  ROBO4 (103594144): roundabout, axon guidance receptor 4 [K06784]
  JAM3 (103586016): junctional adhesion molecule 3 [K06785]
  IGSF5 (103605617): junctional adhesion molecule 4 [K06786]
  ESAM (103594152): endothelial cell adhesion molecule [K06787]
  CXADR (103596528): coxsackievirus and adenovirus receptor [K06788]
  CLMP (103587695): adipocyte-specific adhesion molecule [K06789]
  NRP2 (103607126): neuropilin 2 [K06819]
  PLXNA1 (103592324): plexin A [K06820]
  PLXNA2 (103596048): plexin A [K06820]
  103599672: plexin A [K06820]
  PLXNA3 (103604374): plexin A [K06820]
  103603947: slit 1 [K06838]
  SLIT2 (103592882): slit 2 [K06839]
  NTN1 (103584495): netrin 1 [K06843]
  SLIT3 (103598353): slit homolog 3 protein [K06850]
  FOXO1 (103597250): LOW QUALITY PROTEIN: forkhead box protein O1 [K07201]
  103588094: tyrosine-protein phosphatase non-receptor type 11-like [K07293; EC 3.1.3.48]
  PTPN11 (103593281): tyrosine-protein phosphatase non-receptor type 11 [K07293; EC 3.1.3.48]
  LCP2 (103601494): lymphocyte cytosolic protein 2 [K07361]
  NCK1 (103604418): cytoplasmic protein NCK1 isoform X1 [K07365]
  103581279: tubulin alpha-3 chain [K07374]
  103588844: tubulin alpha-1B chain [K07374]
  TUBA3E (103594311): LOW QUALITY PROTEIN: tubulin alpha-3E chain [K07374]
  TUBA8 (103594858): tubulin alpha-8 chain [K07374]
  103598672: tubulin alpha-1C chain [K07374]
  TUBAL3 (103602901): tubulin alpha chain-like 3 [K07374]
  103602998: tubulin alpha-4A chain [K07374]
  103603000: tubulin alpha-1D chain-like [K07374]
  103581838: tubulin beta-3 chain [K07375]
  TUBB (103592552): tubulin beta chain [K07375]
  TUBB4A (103592926): tubulin beta-4A chain [K07375]
  103593487: tubulin beta chain [K07375]
  TUBB6 (103598173): tubulin beta-6 chain [K07375]
  103604454: tubulin beta-1 chain-like [K07375]
  TUBB1 (103608962): tubulin beta-1 chain [K07375]
  NLGN3 (103586315): neuroligin [K07378]
  NLGN2 (103591420): neuroligin [K07378]
  NLGN1 (103596459): neuroligin [K07378]
  103597040: neuroligin [K07378]
  CNTNAP1 (103589845): contactin associated protein 1 [K07379]
  UNC5B (103602219): netrin receptor UNC5B [K07521]
  LRRC4C (103603049): netrin-G1 ligand [K07523]
  SRGAP2 (103590771): SLIT-ROBO Rho GTPase activating protein [K07526]
  SRGAP3 (103591130): SLIT-ROBO Rho GTPase activating protein [K07526]
  RAP1B (103595400): ras-related protein Rap-1b [K07836]
  ARF6 (103608661): ADP-ribosylation factor 6 [K07941]
  SH2D1B (103607480): SH2 domain-containing protein 1B [K07989]
  SH2D1A (103582693): SH2 domain-containing protein 1A isoform X1 [K07990]
  EZR (103585772): ezrin [K08007]
  RAPGEF2 (103595406): rap guanine nucleotide exchange factor 2 isoform X1 [K08018]
  PTPRZ1 (103596795): receptor-type tyrosine-protein phosphatase zeta isoform X1 [K08114; EC 3.1.3.48]
  103587582: triple functional domain protein [K08810; EC 2.7.11.1]
  ANK2 (103585344): ankyrin-2 [K09255]
  ANK3 (103585617): ankyrin-3 [K09259]
  MYH14 (103593096): myosin-14 [K10352]
  MYH9 (103602912): myosin-9 [K10352]
  MYH11 (103603280): myosin-11 isoform X1 [K10352]
  103606789: myosin-10 [K10352]
  DYNLL1 (103587796): dynein light chain LC8-type [K10418]
  DYNLL2 (103604332): dynein light chain LC8-type [K10418]
  MAP2 (103588663): microtubule-associated protein 2 [K10430]
  103589726: myosin light polypeptide 6-like [K12751]
  MYL6B (103594003): myosin light chain 6B [K12751]
  MYL6 (103594004): myosin light polypeptide 6 isoform X1 [K12751]
  103608386: myosin light polypeptide 6-like [K12751]
  MYL9 (103586929): myosin regulatory light polypeptide 9 [K12755]
  103596620: myosin regulatory light chain 12B [K12757]
  103596621: myosin regulatory light polypeptide 9 [K12757]
  CD2AP (103599532): CD2-associated protein [K13738]
  DOK1 (103593843): docking protein 1 [K14752]
  RIMS1 (103587107): regulating synaptic membrane exocytosis protein 1 isoform X1 [K15291]
  TIGIT (103596537): T-cell immunoreceptor with Ig and ITIM domains [K16350]
  LRFN5 (103601346): leucine-rich repeat and fibronectin type-III domain-containing protein 5 [K16358]
  LRRC4B (103593090): netrin-G3 ligand [K16360]
  CRTAM (103587689): cytotoxic and regulatory T-cell molecule [K16361]
  GLDN (103597965): gliomedin [K16364]
  IQGAP1 (103584252): ras GTPase-activating-like protein IQGAP1 [K16848]
  SLAMF6 (103600426): SLAM family member 6 [K16852]
  ACTR2 (103601754): actin-related protein 2 isoform X1 [K17260]
  MBP (103595403): myelin basic protein isoform X1 [K17269]
  PRKCQ (103594130): protein kinase C theta type [K18052; EC 2.7.11.13]
  NPHS2 (103610474): podocin [K18268]
  103594572: actin-related protein 3B isoform X1 [K18584]
  ACTR3 (103597840): actin-related protein 3 [K18584]
  PMP22 (103609854): peripheral myelin protein 22 [K19289]
  PRKCB (103592574): protein kinase C beta type isoform X1 [K19662; EC 2.7.11.13]
  103583388: protein kinase C gamma type [K19663; EC 2.7.11.13]
  PRKCG (103599669): protein kinase C gamma type [K19663; EC 2.7.11.13]
  NCK2 (103594178): cytoplasmic protein NCK2 isoform X1 [K19862]
  MTSS1 (103583213): metastasis suppressor protein 1 [K20128]
  MTSS2 (103588109): metastasis suppressor protein 1 [K20128]
  DOK2 (103593965): docking protein 2 [K20234]
  GRIP2 (103582924): glutamate receptor-interacting protein [K20251]
  GRIP1 (103605177): glutamate receptor-interacting protein [K20251]
  CASKIN2 (103585173): CASK-interacting protein [K21952]
  CASKIN1 (103597895): CASK-interacting protein [K21952]
  WASL (103588944): neural Wiskott-Aldrich syndrome protein [K23612]
  SPTBN2 (103595563): spectrin beta chain, non-erythrocytic 2 isoform X1 [K23932]
  EPB41L1 (103587455): band 4.1-like protein 1/2/3 [K23961]
  EPB41L2 (103591920): band 4.1-like protein 1/2/3 [K23961]
  EPB41L3 (103593537): band 4.1-like protein 1/2/3 [K23961]
  MPP3 (103591847): MAGUK p55 subfamily member 3 [K24049]
  103607701: MAGUK p55 subfamily member 3 [K24049]
  NPHS1 (103592817): nephrin [K24496]
  PMP2 (103596948): myelin P2 protein [K24977]
  SLITRK1 (103595159): SLIT and NTRK-like protein 1 [K25832]
  SLITRK2 (103589055): SLIT and NTRK-like protein 2 [K25833]
  SLITRK3 (103597530): SLIT and NTRK-like protein 3 [K25834]
  SLITRK5 (103609509): SLIT and NTRK-like protein 5 [K25836]
  SLITRK6 (103591857): SLIT and NTRK-like protein 6 [K25837]
  KIRREL2 (103592816): Kirrel/Neph family protein [K25874]
  KIRREL1 (103604284): Kirrel/Neph family protein [K25874]
  103581812: liprin-alpha [K26226]
  103587771: liprin-alpha [K26226]
  PPFIA4 (103594415): liprin-alpha [K26226]
  PPFIA1 (103605156): liprin-alpha [K26226]
  103592264: junctional adhesion molecule-like [K28137]
  PALS2 (103609107): MAGUK p55 subfamily member 6 [K28619]

Name of this pathway: IgSF CAM signaling - Galeopterus variegatus (Sunda flying lemur)
KEGG pathway gvr04517
